A KEGG organism pathway
Organism: Chromohalobacter canadensis (Prokaryotes > Bacteria > other Gammaproteobacteria > Chromohalobacter)
Genes are placed on KEGG's reference pathway by orthology. The organism may not use every step.
Only part of this genome's gene assignments is listed here.

Interactions and regulation (reference wiring, genes placed by orthology):
Orthophosphate is linked to phoR (relation type not given).
phoR activates phoB by phosphorylation.
Nitrate/Nitrite is linked to SR908_04470 [narX] (relation type not given).
SR908_04470 [narX] activates narL by phosphorylation.
narL induces expression of SR908_04435 [narG], narH and narI.
csrA induces expression of SR908_15545 [barA].
SR908_15545 [barA] activates uvrY by phosphorylation.
Copper is linked to SR908_07470 [cusS] (relation type not given).
SR908_07470 [cusS] activates SR908_07475 [cusR] by phosphorylation.
L-Noradrenaline/L-Adrenaline activates SR908_03630 [qseC]/SR908_16485 [qseC].
Nitrogen is linked to glnL (relation type not given).
glnL activates ntrC by phosphorylation.
ntrC induces expression of glnA group (glnA, SR908_11265 [glnA], SR908_13520 [glnA], SR908_13560 [glnA]).
Succinate/(S)-Malate/L-Aspartate is linked to SR908_02770 [dctB] (relation type not given).
L-Noradrenaline/L-Adrenaline is linked to SR908_03630 [qseC]/SR908_16485 [qseC] (relation type not given).
SR908_03630 [qseC]/SR908_16485 [qseC] indirectly activates SR908_11000 [glrK].
SR908_11000 [glrK] activates glrR by phosphorylation.
The complex of cheA + SR908_14700 [mcp] activates cheY and SR908_01005 [cheB] by phosphorylation.
SR908_01005 [cheB] inhibits SR908_14700 [mcp] by demethylation.
SR908_01010 [cheR] activates SR908_14700 [mcp] by methylation.
(S)-Malate is linked to dcuS (relation type not given).

Genes:
SR908_05815: NAD-dependent malic enzyme [K00027; EC 1.1.1.38]
SR908_04435: nitrate reductase subunit alpha [K00370; EC 1.7.5.1, 1.7.99.-]
narH (SR908_04485): nitrate reductase subunit beta [K00371; EC 1.7.5.1, 1.7.99.-]
narI (SR908_04495): respiratory nitrate reductase subunit gamma [K00374; EC 1.7.5.1, 1.7.99.-]
SR908_00920: cytochrome ubiquinol oxidase subunit I [K00425; EC 7.1.1.7]
cydB (SR908_00915): cytochrome d ubiquinol oxidase subunit II [K00426; EC 7.1.1.7]
SR908_01010: CheR family methyltransferase [K00575; EC 2.1.1.80]
SR908_09105: acetyl-CoA C-acetyltransferase [K00626; EC 2.3.1.9]
SR908_10330: [protein-PII] uridylyltransferase [K00990; EC 2.7.7.59]
SR908_04530: alkaline phosphatase D family protein [K01113; EC 3.1.3.1]
ampC (SR908_07135): class C beta-lactamase [K01467; EC 3.5.2.6]
glnA (SR908_06910): glutamate--ammonia ligase [K01915; EC 6.3.1.2]
SR908_11265: glutamine synthetase family protein [K01915; EC 6.3.1.2]
SR908_13520: glutamine synthetase family protein [K01915; EC 6.3.1.2]
SR908_13560: glutamine synthetase family protein [K01915; EC 6.3.1.2]
SR908_08270: phosphate transport system substrate-binding protein [K02040]
SR908_14710: phosphate transport system substrate-binding protein [K02040]
pstS (SR908_14730): phosphate ABC transporter substrate-binding protein PstS [K02040]
dnaA (SR908_08505): chromosomal replication initiator protein [K02313]
flgM (SR908_00785): negative regulator of flagellin synthesis FlgM [K02398]
flhC (SR908_01040): flagellar transcriptional activator FlhC [K02402]
flhD (SR908_01045): flagellar transcriptional activator FlhD [K02403]
SR908_14700: methyl-accepting chemotaxis protein [K03406]
cheA (SR908_01025): chemotaxis protein CheA [K03407; EC 2.7.13.3]
SR908_01005: chemotaxis response regulator protein-glutamate methylesterase [K03412; EC 3.1.1.61, 3.5.1.44]
cheY (SR908_00995): two-component system, chemotaxis family, chemotaxis protein CheY [K03413]
csrA (SR908_10655): carbon storage regulator [K03563]
SR908_15510: DegQ family serine endoprotease [K04771; EC 3.4.21.107]
uraH (SR908_07480): hydroxyisourate hydrolase [K07127; EC 3.5.2.17]
uraH (SR908_07620): hydroxyisourate hydrolase [K07127; EC 3.5.2.17]
phoR (SR908_08210): phosphate regulon sensor histidine kinase PhoR [K07636; EC 2.7.13.3]
SR908_10830: HAMP domain-containing protein [K07639; EC 2.7.13.3]
SR908_12340: ATP-binding protein [K07642; EC 2.7.13.3]
SR908_07470: heavy metal sensor histidine kinase [K07644; EC 2.7.13.3]
SR908_03630: ATP-binding protein [K07645; EC 2.7.13.3]
SR908_16485: ATP-binding protein [K07645; EC 2.7.13.3]
SR908_11045: sensor histidine kinase [K07649; EC 2.7.13.3]
phoB (SR908_08205): two-component system, OmpR family, phosphate regulon response regulator PhoB [K07657]
SR908_07475: heavy metal response regulator transcription factor [K07665]
SR908_04470: type IV pili methyl-accepting chemotaxis transducer N-terminal domain-containing protein [K07673; EC 2.7.13.3]
SR908_15545: ATP-binding protein [K07678; EC 2.7.13.3]
narL (SR908_04465): two-component system, NarL family, nitrate/nitrite response regulator NarL [K07684]
uvrY (SR908_01570): two-component system, NarL family, invasion response regulator UvrY [K07689]
glnL (SR908_06900): nitrogen regulation protein NR(II) [K07708; EC 2.7.13.3]
SR908_11000: histidine kinase dimerization/phospho-acceptor domain-containing protein [K07711; EC 2.7.13.3]
ntrC (SR908_06895): two-component system, NtrC family, nitrogen regulation response regulator GlnG [K07712]
glrR (SR908_11010): two-component system, NtrC family, response regulator GlrR [K07715]
SR908_16300: tripartite tricarboxylate transporter substrate binding protein [K07795]
SR908_10795: M15 family metallopeptidase [K08641; EC 3.4.13.22]
SR908_02770: ATP-binding protein [K10125; EC 2.7.13.3]
SR908_12935: fatty acid desaturase [K10255; EC 1.14.19.23, 1.14.19.45]
dcuS (SR908_10930): DcuS/MalK family sensor histidine kinase [K11614; EC 2.7.13.3]
SR908_06550: TRAP transporter substrate-binding protein [K11688]
SR908_16210: C4-dicarboxylate TRAP transporter substrate-binding protein [K11688]
SR908_06555: TRAP transporter small permease [K11689]
SR908_06790: TRAP transporter small permease [K11689]
SR908_08765: TRAP transporter small permease [K11689]
SR908_16255: TRAP transporter small permease [K11689]
SR908_16720: ATP-binding protein [K15011; EC 2.7.13.3]
SR908_16050: polysaccharide biosynthesis tyrosine autokinase [K16692; EC 2.7.10.3]
SR908_15320: low molecular weight protein-tyrosine-phosphatase [K25307; EC 3.1.3.48]
SR908_15995: low molecular weight protein-tyrosine-phosphatase [K25307; EC 3.1.3.48]

This pathway is Two-component system - Chromohalobacter canadensis.
KEGG pathway ccag02020
Class: Environmental Information Processing > Signal transduction

Two-component signal transduction systems enable bacteria to sense, respond, and adapt to changes in their environment or in their intracellular state. Each two-component system consists of a sensor protein-histidine kinase (HK) and a response regulator (RR). In the prototypical two-component pathway, the sensor HK phosphorylates its own conserved His residue in response to a signal(s) in the environment. Subsequently, the phosphoryl group of HK is transferred onto a specific Asp residue on the RR. The activated RR can then effect changes in cellular physiology, often by regulating gene expression. Two-component pathways thus often enable cells to sense and respond to stimuli by inducing changes in transcription.
